A KEGG organism pathway
Organism: Lysinibacillus agricola (Prokaryotes > Bacteria > Bacilli > Lysinibacillus)
Genes are placed on KEGG's reference pathway by orthology. The organism may not use every step.

[Reactions]
- UDP-glucose => UDP-glucuronate. UDP-glucose + H2O + 2 NAD+ <=> UDP-glucuronate + 2 NADH + 2 H+ (R00286, EC 1.1.1.22). Catalysed by UDPglucose 6-dehydrogenase: FJQ98_04045.
- Ascorbate => L-Ascorbate 6-phosphate. Protein N(pi)-phospho-L-histidine + Ascorbate <=> Protein histidine + L-Ascorbate 6-phosphate (R07671, EC 2.7.1.194). Catalysed by ascorbate PTS system EIIA or EIIAB component: FJQ98_10040; ascorbate PTS system EIIB component: FJQ98_10045; ascorbate PTS system EIIC component: FJQ98_10050.
- D-Glucuronolactone <=> D-Glucarate. D-Glucuronolactone + NAD+ + 2 H2O <=> D-Glucarate + NADH + H+ (R02957, EC 1.2.1.3). Catalysed by aldehyde dehydrogenase (NAD+): FJQ98_09655, FJQ98_04820.
- 2,5-Dioxopentanoate <=> 2-Oxoglutarate. 2,5-Dioxopentanoate + NADP+ + H2O <=> 2-Oxoglutarate + NADPH + H+ (R00264, EC 1.2.1.3). Catalysed by aldehyde dehydrogenase (NAD+): FJQ98_09655, FJQ98_04820.

Name of this pathway: Ascorbate and aldarate metabolism - Lysinibacillus agricola
KEGG pathway lagr00053
Class: Metabolism > Carbohydrate metabolism
